Organism: Alkalimonas amylolytica. Proteins placed by automatic annotation (unreviewed entries).

Other members. Genes: lspA (SAMN04488051_11164, A0A1H4FLL5)

Pathway: lipoprotein biosynthesis (signal peptide cleavage) (protein modification) in Alkalimonas amylolytica.
